Organism: Novosphingobium umbonatum. Proteins placed by automatic annotation (unreviewed entries).

Sub-pathway: 5-phospho-alpha-D-ribose 1-diphosphate from D-ribose 5-phosphate (route I)
Step 1 of 1: ribose-phosphate diphosphokinase (EC 2.7.6.1). Genes: prs (EOE18_11185, A0A3S2VSM6)
  D-ribose 5-phosphate + ATP = 5-phospho-alpha-D-ribose 1-diphosphate + AMP + H(+) [RHEA:15609]

Pathway: 5-phospho-alpha-D-ribose 1-diphosphate biosynthesis (metabolic intermediate biosynthesis) in Novosphingobium umbonatum.
